7,8-dihydroneopterin triphosphate biosynthesis in Nitrosomonas stercoris

Class: Cofactor biosynthesis. Proteins placed by automatic annotation (unreviewed entries).

Sub-pathway: 7,8-dihydroneopterin triphosphate from GTP
Step 1 of 1: GTP cyclohydrolase I (EC 3.5.4.16). Genes: folE2 (Nstercoris_01638, A0A4Y1YSJ9)
  GTP + H2O = 7,8-dihydroneopterin 3'-triphosphate + formate + H(+) [RHEA:17473]
